Organism: Actinomyces gaoshouyii. Proteins placed by automatic annotation (unreviewed entries).

Other members. Genes: GCM10011612_12250 (A0A8H9HCW8)

Pathway: trehalose biosynthesis (glycan biosynthesis) in Actinomyces gaoshouyii.
